FMN biosynthesis in Faunimonas pinastri

Class: Cofactor biosynthesis. Proteins placed by automatic annotation (unreviewed entries).

Sub-pathway: FMN from riboflavin (ATP route)
Step 1 of 1: riboflavin kinase (EC 2.7.1.26); FAD synthase (EC 2.7.7.2). Genes: SAMN05216548_101178 (A0A1H8ZKD3)
  riboflavin + ATP = FMN + ADP + H(+) [RHEA:14357]
  FMN + ATP + H(+) = FAD + diphosphate [RHEA:17237]
